Pathway: Alanine, aspartate and glutamate metabolism - Catenovulum adriaticum
KEGG pathway catt00250
Organism: Catenovulum adriaticum (Prokaryotes > Bacteria > other Gammaproteobacteria > Catenovulum)
Derived from the reference map by orthology, which does not show that the pathway is active here.
Class: Metabolism > Amino acid metabolism

Reactions:
- Succinate semialdehyde => Succinate. Succinate semialdehyde + NAD+ + H2O <=> Succinate + NADH + H+ (R00713, EC 1.2.1.16). Catalysed by succinate-semialdehyde dehydrogenase / glutarate-semialdehyde dehydrogenase: OLW01_13180, OLW01_02140, OLW01_09540.
- Succinate semialdehyde => Succinate. Succinate semialdehyde + NADP+ + H2O <=> Succinate + NADPH + H+ (R00714, EC 1.2.1.16, 1.2.1.79). Catalysed by succinate-semialdehyde dehydrogenase / glutarate-semialdehyde dehydrogenase: OLW01_13180, OLW01_02140, OLW01_09540.
- L-Glutamate <=> Ammonia + 2-Oxoglutarate. L-Glutamate + NAD+ + H2O <=> 2-Oxoglutarate + Ammonia + NADH + H+ (R00243, EC 1.4.1.2). Catalysed by glutamate dehydrogenase: OLW01_07715.
- L-Glutamate <=> Ammonia + 2-Oxoglutarate. L-Glutamate + NADP+ + H2O <=> 2-Oxoglutarate + Ammonia + NADPH + H+ (R00248, EC 1.4.1.13, 1.4.1.4). Catalysed by glutamate dehydrogenase (NADP+): gdhA (OLW01_03890); glutamate synthase (NADPH) large chain: gltB (OLW01_02665); glutamate synthase (NADPH) small chain: OLW01_02660.
- L-Glutamine + 2-Oxoglutarate => L-Glutamate. 2 L-Glutamate + NADP+ <=> L-Glutamine + 2-Oxoglutarate + NADPH + H+ (R00114, EC 1.4.1.13). Catalysed by glutamate synthase (NADPH) large chain: gltB; glutamate synthase (NADPH) small chain: OLW01_02660.
- L-Glutamate => L-Glutamine. ATP + L-Glutamate + Ammonia <=> ADP + Orthophosphate + L-Glutamine (R00253, EC 6.3.1.2). Catalysed by glutamine synthetase: glnA (OLW01_01130).
- L-Glutamine => Ammonia + L-Glutamate. L-Glutamine + H2O <=> L-Glutamate + Ammonia (R00256, EC 6.3.5.5). Catalysed by carbamoyl-phosphate synthase large subunit: carB (OLW01_03175); carbamoyl-phosphate synthase small subunit: carA (OLW01_03170).
- L-Glutamine => Carbamoyl phosphate. 2 ATP + L-Glutamine + HCO3- + H2O <=> 2 ADP + Orthophosphate + L-Glutamate + Carbamoyl phosphate (R00575, EC 6.3.5.5). Catalysed by carbamoyl-phosphate synthase large subunit: carB; carbamoyl-phosphate synthase small subunit: carA.
- L-Glutamine => D-Glucosamine 6-phosphate. L-Glutamine + D-Fructose 6-phosphate <=> L-Glutamate + D-Glucosamine 6-phosphate (R00768, EC 2.6.1.16). Catalysed by glutamine---fructose-6-phosphate transaminase (isomerizing): OLW01_13290, glmS (OLW01_13840).
- L-Glutamine => 5-Phosphoribosylamine. 5-Phosphoribosylamine + Diphosphate + L-Glutamate <=> L-Glutamine + 5-Phospho-alpha-D-ribose 1-diphosphate + H2O (R01072, EC 2.4.2.14). Catalysed by amidophosphoribosyltransferase: purF (OLW01_08335).
- L-Alanine <=> Pyruvate. L-Alanine + 2-Oxoglutarate <=> Pyruvate + L-Glutamate (R00258, EC 2.6.1.2). Catalysed by alanine-synthesizing transaminase: OLW01_04110.
- Pyruvate => L-Alanine. L-Alanine + NAD+ + H2O <=> Pyruvate + Ammonia + NADH + H+ (R00396, EC 1.4.1.1). Catalysed by alanine dehydrogenase: ald (OLW01_02930).
- L-Aspartate <=> Oxaloacetate. L-Aspartate + 2-Oxoglutarate <=> Oxaloacetate + L-Glutamate (R00355, EC 2.6.1.1). Catalysed by aspartate aminotransferase: OLW01_07050.
- L-Aspartate => Oxaloacetate. L-Aspartate + H2O + Oxygen <=> Oxaloacetate + Ammonia + Hydrogen peroxide (R00357, EC 1.4.3.16). Catalysed by L-aspartate oxidase: nadB (OLW01_16850).
- N-Acetyl-L-aspartate => L-Aspartate. N-Acetyl-L-aspartate + H2O <=> Acetate + L-Aspartate (R00488, EC 3.5.1.15). Catalysed by aspartoacylase: OLW01_10035.
- L-Aspartate <=> L-Asparagine. ATP + L-Aspartate + L-Glutamine + H2O <=> AMP + Diphosphate + L-Asparagine + L-Glutamate (R00578, EC 6.3.5.4). Catalysed by asparagine synthase (glutamine-hydrolysing): OLW01_02495, asnB (OLW01_09205).
- L-Aspartate => N6-(1,2-Dicarboxyethyl)-AMP. GTP + IMP + L-Aspartate <=> GDP + Orthophosphate + N6-(1,2-Dicarboxyethyl)-AMP (R01135, EC 6.3.4.4). Catalysed by adenylosuccinate synthase: OLW01_12320.
- N6-(1,2-Dicarboxyethyl)-AMP => Fumarate. N6-(1,2-Dicarboxyethyl)-AMP <=> Fumarate + AMP (R01083, EC 4.3.2.2). Catalysed by adenylosuccinate lyase: purB (OLW01_06810).
- L-Aspartate => N-Carbamoyl-L-aspartate. Carbamoyl phosphate + L-Aspartate <=> Orthophosphate + N-Carbamoyl-L-aspartate (R01397, EC 2.1.3.2). Catalysed by aspartate carbamoyltransferase catalytic subunit: OLW01_12070.
- L-Aspartate => N-(L-Arginino)succinate. ATP + L-Citrulline + L-Aspartate <=> AMP + Diphosphate + N-(L-Arginino)succinate (R01954, EC 6.3.4.5). Catalysed by argininosuccinate synthase: OLW01_12960.
- N-(L-Arginino)succinate => Fumarate. N-(L-Arginino)succinate <=> Fumarate + L-Arginine (R01086, EC 4.3.2.1). Catalysed by argininosuccinate lyase: argH (OLW01_12955).
